# Cell division > DNA replication > organelle machinery > RNA primer removal > mitochondrial RNA exonuclease

Organism: Beta vulgaris subsp. vulgaris
Source: MapMan bin assignment (MapMan store resource 534)

Genes assigned to this bin (1):
- bv3_058290_paan

Identifier: 13.1.6.6.2
Parent bin: Cell division > DNA replication > organelle machinery > RNA primer removal
